A KEGG organism pathway
Organism: Lucilia sericata (common green bottle fly) (Eukaryotes > Animals > Insects > Diptera)
Genes are placed on KEGG's reference pathway by orthology. The organism may not use every step.

Interactions and regulation (reference wiring, genes placed by orthology)
Key: -> activation, -| inhibition, => induced expression, =| repressed expression, --- binding, -+- dissociation, ..> indirect effect, -/- lost interaction, ... state change.
Gbeta13F group (Gbeta13F, Gbeta5, Ggamma30A, 119611643 [GNAQ], 119612017 [GNAQ], 119612540 [GNAQ], 119614528 [GNAQ], 119614531 [GNAQ], 119615216 [GNAQ], 119615219 [GNAQ], 119615363 [GNAQ], 119612549 [GNA11], 119614530 [GNA11]) -> norpA/Plc21C
Urodilatin -> 119611069 [NPR1]
119611069 [NPR1] -> 3',5'-Cyclic GMP
3',5'-Cyclic GMP -> for/Pkg21D/119610902 [PRKG1]
119607953 [GNRHR]/119613116 [GNRHR]/119615143 [GNRHR] -> Gbeta13F group; Galphas group (Galphas, Gbeta13F, Gbeta5, Ggamma30A)
Galphas group -> rut group (rut, Adcy2, Ac3, Adcy8, Ac13E)
rut group -> 3',5'-Cyclic AMP
3',5'-Cyclic AMP -> Pka-C1/119613641 [PKA]
Dh44-R2/Dh44-R1 -> Gbeta13F group; Galphai group (Galphai, Gbeta13F, Gbeta5, Ggamma30A, 119615498 [GNAI]); Galphas group
Galphai group -| rut group
Dopamine -> Dop1R1; Dop2R; the complex of Dop1R1 + Dop2R
Dop2R -> Galphai group
Dop1R1 -> Galphas group
Dop1R1 -> Gbeta13F group
Dop1R1 --- Dop2R
Galphai group -> Nos
119599682 [IGF1] -> 119616560 [IGF1R]
119613805 [TSHR] -> Galphas group; Gbeta13F group
119599922 [CCKAR]/119601998 [CCKAR]/119602001 [CCKAR] -> Gbeta13F group; cta group (cta, Gbeta13F, Gbeta5, Ggamma30A)
cta group -> Rho1
Mad -> Med
Src64B -> Pi3K92E/Pi3K21B

Genes
119611643: LOW QUALITY PROTEIN: guanine nucleotide-binding protein G(q) subunit alpha-like [K04634]
119612017: G protein alpha q subunit isoform X1 [K04634]
119612540: guanine nucleotide-binding protein G(q) subunit alpha-like [K04634]
119614528: guanine nucleotide-binding protein subunit alpha-11-like [K04634]
119614531: guanine nucleotide-binding protein subunit alpha-11-like [K04634]
119615216: guanine nucleotide-binding protein subunit alpha-11-like [K04634]
119615219: guanine nucleotide-binding protein subunit alpha-11-like [K04634]
119615363: guanine nucleotide-binding protein G(q) subunit alpha-like [K04634]
119612549: guanine nucleotide-binding protein subunit alpha-11-like [K04635]
119614530: guanine nucleotide-binding protein subunit alpha-11-like [K04635]
Gbeta13F (119603590): guanine nucleotide-binding protein subunit beta-1 [K04536]
Gbeta5 (119610755): guanine nucleotide-binding protein subunit beta-5 [K04539]
Ggamma30A (119604716): guanine nucleotide-binding protein subunit gamma-e [K04547]
norpA (119604708): LOW QUALITY PROTEIN: 1-phosphatidylinositol 4,5-bisphosphate phosphodiesterase [K05858; EC 3.1.4.11]
Plc21C (119607438): 1-phosphatidylinositol 4,5-bisphosphate phosphodiesterase classes I and II isoform X1 [K05858; EC 3.1.4.11]
Galphas (119600690): guanine nucleotide-binding protein G(s) subunit alpha [K04632]
rut (119608374): Ca(2+)/calmodulin-responsive adenylate cyclase isoform X1 [K08041; EC 4.6.1.1]
Adcy2 (119600226): adenylate cyclase type 2 isoform X1 [K08042; EC 4.6.1.1]
Ac3 (119611456): LOW QUALITY PROTEIN: adenylate cyclase type 3 [K08043; EC 4.6.1.1]
Adcy8 (119606237): adenylyl cyclase 78C isoform X1 [K08048; EC 4.6.1.1]
Ac13E (119604677): adenylate cyclase type 9 isoform X1 [K08049; EC 4.6.1.1]
Pka-C1 (119611823): cAMP-dependent protein kinase catalytic subunit 1 [K04345; EC 2.7.11.11]
119613641: cAMP-dependent protein kinase catalytic subunit 1 [K04345; EC 2.7.11.11]
Galphai (119608917): LOW QUALITY PROTEIN: G protein alpha i subunit [K04630]
119615498: G protein alpha i subunit [K04630]
Dh44-R2 (119606065): diuretic hormone receptor isoform X1 [K04578]
Dh44-R1 (119615699): diuretic hormone receptor [K04578]
119613805: LOW QUALITY PROTEIN: thyrotropin receptor-like [K04249]
Stat92E (119609107): signal transducer and transcription activator isoform X1 [K11224]
kar (119605747): monocarboxylate transporter 10 [K08187]
Src64B (119603207): tyrosine-protein kinase Src64B [K05704; EC 2.7.10.2]
119611069: atrial natriuretic peptide receptor 1 [K12323; EC 4.6.1.2]
for (119603018): LOW QUALITY PROTEIN: cGMP-dependent protein kinase, isozyme 2 forms cD4/T1/T3A/T3B [K07376; EC 2.7.11.12]
119610902: cGMP-dependent protein kinase 1 isoform X1 [K07376; EC 2.7.11.12]
Pkg21D (119613868): cGMP-dependent protein kinase, isozyme 1 isoform X1 [K07376; EC 2.7.11.12]
Dop1R1 (119612207): dopamine receptor 1 isoform X1 [K04144]
Dop2R (119616044): dopamine D2-like receptor isoform X1 [K04145]
Nos (119604749): LOW QUALITY PROTEIN: nitric oxide synthase [K13240; EC 1.14.13.39]
119599682: probable insulin-like peptide 5 [K05459]
119616560: insulin-like receptor [K05087; EC 2.7.10.1]
Pi3K92E (119605915): phosphatidylinositol 4,5-bisphosphate 3-kinase catalytic subunit beta isoform [K00922; EC 2.7.1.153]
Pi3K21B (119611134): phosphatidylinositol 3-kinase regulatory subunit gamma [K02649]
119602639: probable insulin-like peptide 1 [K04526]
119602640: probable insulin-like peptide 5 [K04526]
119602641: probable insulin-like peptide 1 [K04526]
119602642: probable insulin-like peptide 5 [K04526]
119602643: probable insulin-like peptide 1 [K04526]
119613806: probable insulin-like peptide 3 [K04526]
cta (119603833): guanine nucleotide-binding protein subunit alpha homolog [K04346]
Rho1 (119609855): LOW QUALITY PROTEIN: ras-like GTP-binding protein Rho1 [K04513]
119599922: D(1A) dopamine receptor-like [K04194]
119601998: uncharacterized protein LOC119601998 [K04194]
119602001: 5-hydroxytryptamine receptor 2A-like isoform X1 [K04194]
sax (119607205): activin receptor type-1 isoform X1 [K04675; EC 2.7.11.30]
tkv (119609624): bone morphogenetic protein receptor type-1B [K13578; EC 2.7.11.30]
Mad (119607546): LOW QUALITY PROTEIN: protein mothers against dpp [K04676]
Med (119604053): mothers against decapentaplegic homolog 4 isoform X1 [K04501]
AdipoR (119600888): adiponectin receptor protein [K07297]
Lkb1 (119615982): serine/threonine-protein kinase stk11 [K07298; EC 2.7.11.1]
119607953: gonadotropin-releasing hormone receptor isoform X1 [K04280]
119613116: gonadotropin-releasing hormone receptor-like isoform X1 [K04280]
119615143: LOW QUALITY PROTEIN: gonadotropin-releasing hormone receptor-like [K04280]

This pathway is Hormone signaling - Lucilia sericata (common green bottle fly).
KEGG pathway lsq04081
Class: Environmental Information Processing > Signaling molecules and interaction
